EMBL GEMs Labrenzia aggregata RMAR6 6: Exchange and demand reactions
Organism: Labrenzia aggregata RMAR6 6
199 reactions.

Boundary reactions, extracellular space, both ways: D-Glucose; H2O; 2',3'-Cyclic AMP; 2',3'-Cyclic CMP; 2',3'-Cyclic GMP; 2',3'-Cyclic UMP; H+; 2-Phosphoglycolate; D-Glycerate 2-phosphate; 3,4-Dihydroxy-trans-cinnamate; L-Leucine; 3'-AMP; 3'-cmp; 3'-GMP; 3 Hydroxyphenylacetic acid; 3-Oxoadipate; 3-Phospho-D-glycerate; 3'-UMP; 4-Hydroxybenzaldehyde; 4-Hydroxybenzoate; L-Alanine; 4-Hydroxy-L-threonine; Chloride; 5-Methylthio-D-ribose; Dextrin; L-Arabinose; Acetaldehyde; Acetate; Choline; N-Acetylneuraminate; Cis-Aconitate; Phosphate; Ammonium; Acetamide; Agmatine; D-Alanine; L-Glutamine; Glycine; L-Threonine; L-Arginine; Allantoin; Cys-Gly; Maltose; Maltotriose; N-Acetyl-D-glucosamine(anhydrous)N-Acetylmuramic acid; D Arabinose; Fe3+; L-Lysine; Ornithine; L-Aspartate; Arsenite; Arsenate; Potassium; L-Proline; Cellobiose; Methanol; Butanesulfonate; Butanesulfonate; Butyrate (n-C4:0); Benzaldehyde; Benzoate; Calcium; Cellulose (n=4 repeating units); Choline sulfate; Citrate; Magnesium; Mn2+; Co2+; Zinc; Succinate; Formate; Oxalate; CO2; Cytosine; Cu2+; Cu+; Cyanate; O2; L-Glutamate; Cytidine; Diacetyl; Decanoate (n-C10:0); Dodecanoate (n-C12:0); D-Lactate; Deoxyribose; 1-deoxy-D-xylulose; Celluose (n=500 repeating units, beta-1,4 glc); D-Galacturonate; Hexadecanoate (n-C16:0); Hexadecenoate (n-C16:1); Octadecanoate (n-C18:0); Octadecenoate (n-C18:1); Tetradecanoate (n-C14:0); Ethanolamine; Ethanesulfonate; Ethanesulfonate; Ethanol; H2; Fe2+; Enterochelin; Ferulate; Formamide; D-Fructose; L-Fucose; Sn-Glycero-3-phosphocholine; Sn-Glycero-3-phospho-1-inositol; Glycerophosphoserine; D-Galactose; Beta D-Galactose; D-Galactonate; D-Galactarate; Reduced glutathione; D-Glucuronate; Beta-1,3/1,4-glucan (Barley, n=1500, Glc beta1->3,4 Glc); Beta-1,3/1,4-glucan (Barley, n=6, Glc beta1->3,4 Glc); Beta-1,3/1,4-glucan (Barley, n=4, Glc beta1->3,4 Glc); Glycerol 3-phosphate; Glycine betaine; Glycerol 2-phosphate; Glycerol; Guanosine; Guanine; Hydrogen sulfide; Hexanesulfonate; L-Histidine; 4-Hydroxyphenylacetate; Hypoxanthine; Taurine; Isobutyrate; Isocitrate; L-Isoleucine; Myo-Inositol; Isethionic acid; Isethionate; KDO(2)-lipid IV(A); Alpha L Arabinan; Lactose; D-Malate; Maltoheptaose; Maltotetraose; D-Mannose; Mannotetraose; Two linked disacharide pentapeptide murein units (uncrosslinked, middle of chain); Two disacharide linked murein units, pentapeptide crosslinked tetrapeptide (A2pm->D-ala) (middle of chain); Three disacharide linked murein units (pentapeptide crosslinked tetrapeptide (A2pm->D-ala) tetrapeptide corsslinked tetrapeptide (A2pm->D-ala)) (middle of chain); Two disacharide linked murein units, tetrapeptide corsslinked tetrapeptide (A2pm->D-ala) (middle of chain); Three disacharide linked murein units (tetrapeptide crosslinked tetrapeptide (A2pm->D-ala) & tetrapeptide corsslinked tetrapeptide (A2pm->D-ala)) (middle of chain); Two linked disacharide pentapeptide and tetrapeptide murein units (uncrosslinked, middle of chain); Two linked disacharide tetrapeptide murein units (uncrosslinked, middle of chain); Two linked disacharide tetrapeptide and tripeptide murein units (uncrosslinked, middle of chain).
Boundary reactions, extracellular space, both ways: Two linked disacharide pentapeptide and tripeptide murein units (uncrosslinked, middle of chain); Melibiose; L-Methionine; Molybdate; Methanesulfonate; Nitrite; Nitrate; Nitric oxide; Uridine; Oxaloacetate; Undecaprenyl diphosphate galactose-rhamnose-mannose-abequose-acetyl; Octanoate (n-C8:0); Phenylacetic acid; Phthiocerol dimycocerosate A (Mtb); Propionate (n-C3:0); Phenylpropanoate; L-Prolinylglycine; Putrescine; Pyruvate; Sulfate; L-Valine; Raffinose; Ribitol; Spermidine; Urea; D-Ribose; L-Rhamnose; Salmochelin-S4; Sulfur; Sulfoacetate; Sulfoacetate; D-tartrate; L-tartrate; Tetrathionate; Thiamin; Toluene; Trehalose; Thiosulfate; Tetradecenoate (n-C14:1); Uracil; Xanthine; D-Xylose.
Boundary reactions, cytosol, leaves the system: 2-Octaprenyl-6-hydroxyphenol; P-Cresol; 5'-deoxyribose; Bis-molybdopterin guanine dinucleotide; Heme O; Lipoate (protein bound); Siroheme.